Glycerophospholipid metabolism in Corynebacterium poyangense

Class: Membrane lipid metabolism. Proteins placed by automatic annotation (unreviewed entries).

Member: glycerol-3-phosphate dehydrogenase [NAD(P)(+)] (EC 1.1.1.94); glycerol-3-phosphate dehydrogenase (NAD(+)) (EC 1.1.1.8). Genes: gpsA (GP475_05320, A0A7H0SNK3)
  sn-glycerol 3-phosphate + NAD(+) = dihydroxyacetone phosphate + NADH + H(+) [RHEA:11092]
  sn-glycerol 3-phosphate + NADP(+) = dihydroxyacetone phosphate + NADPH + H(+) [RHEA:11096]
